Organism: Arabidopsis thaliana
Source: MapMan bin assignment (MapMan store resource 532)

Genes assigned to this bin (1):
- AAK6 (P-loop containing nucleoside triphosphate hydrolases superfamily protein)

MapMan bin: Protein biosynthesis > ribosome biogenesis > small ribosomal subunit (SSU) > SSU processome > pre-40S ribosomal subunit nuclear assembly > assembly factor (FAP7/AAK6)
Identifier: 17.1.3.2.1.15
Parent bin: Protein biosynthesis > ribosome biogenesis > small ribosomal subunit (SSU) > SSU processome > pre-40S ribosomal subunit nuclear assembly
